A KEGG organism pathway
Organism: Octadecabacter arcticus (Prokaryotes > Bacteria > Alphaproteobacteria > Octadecabacter)
Projected from a reference pathway through KEGG orthologs, so not all of it need apply to this organism.

Reaction sequence 1:
Step 1: Pantothenate => D-4'-Phosphopantothenate. ATP + Pantothenate <=> ADP + D-4'-Phosphopantothenate (R03018, EC 2.7.1.33). Catalysed by type III pantothenate kinase: coaX (OA238_c28510).
Step 2: D-4'-Phosphopantothenate => (R)-4'-Phosphopantothenoyl-L-cysteine. CTP + D-4'-Phosphopantothenate + L-Cysteine <=> CMP + Diphosphate + (R)-4'-Phosphopantothenoyl-L-cysteine (R04231, EC 6.3.2.5). Catalysed by phosphopantothenoylcysteine decarboxylase / phosphopantothenate---cysteine ligase: coaBC (OA238_c04770).
Step 3: (R)-4'-Phosphopantothenoyl-L-cysteine => Pantetheine 4'-phosphate. (R)-4'-Phosphopantothenoyl-L-cysteine <=> Pantetheine 4'-phosphate + CO2 (R03269, EC 4.1.1.36). Catalysed by phosphopantothenoylcysteine decarboxylase / phosphopantothenate---cysteine ligase: coaBC.
Step 4: Pantetheine 4'-phosphate <=> Dephospho-CoA. ATP + Pantetheine 4'-phosphate <=> Diphosphate + Dephospho-CoA (R03035, EC 2.7.7.3). Catalysed by pantetheine-phosphate adenylyltransferase: coaD (OA238_c11800).
Step 5: Dephospho-CoA => CoA. ATP + Dephospho-CoA <=> ADP + CoA (R00130, EC 2.7.1.24). Catalysed by dephospho-CoA kinase: coaE (OA238_c44210).

Reaction sequence 2:
Step 1: Uracil <=> 5,6-Dihydrouracil. 5,6-Dihydrouracil + NAD+ <=> Uracil + NADH + H+ (R00977, EC 1.3.1.1). Catalysed by dihydropyrimidine dehydrogenase (NAD+) subunit PreT: OA238_c03790; dihydropyrimidine dehydrogenase (NAD+) subunit PreA: yeiA (OA238_c03780).
Step 2: 5,6-Dihydrouracil => 3-Ureidopropionate. 5,6-Dihydrouracil + H2O <=> 3-Ureidopropionate (R02269, EC 3.5.2.2). Catalysed by dihydropyrimidinase: dht (OA238_c03740).
Step 3: 3-Ureidopropionate => beta-Alanine. 3-Ureidopropionate + H2O <=> beta-Alanine + CO2 + Ammonia (R00905, EC 3.5.1.6). Catalysed by beta-ureidopropionase / N-carbamoyl-L-amino-acid hydrolase: amaB (OA238_c03750), OA238_c16870, OA238_c42000.
Step 4: New starting compound: Thymine => (R)-5,6-Dihydrothymine. (R)-5,6-Dihydrothymine + NAD+ <=> Thymine + NADH + H+ (R11026, EC 1.3.1.1). Catalysed by dihydropyrimidine dehydrogenase (NAD+) subunit PreT: OA238_c03790; dihydropyrimidine dehydrogenase (NAD+) subunit PreA: yeiA.
Step 5: (R)-5,6-Dihydrothymine => (R)-3-Ureidoisobutyrate. (R)-5,6-Dihydrothymine + H2O <=> (R)-3-Ureidoisobutyrate (R03055, EC 3.5.2.2). Catalysed by dihydropyrimidinase: dht.
Step 6: (R)-3-Ureidoisobutyrate => (R)-3-Amino-2-methylpropanoate. (R)-3-Ureidoisobutyrate + H2O <=> (R)-3-Amino-2-methylpropanoate + CO2 + Ammonia (R04666, EC 3.5.1.6). Catalysed by beta-ureidopropionase / N-carbamoyl-L-amino-acid hydrolase: amaB, OA238_c16870, OA238_c42000.

Further reactions:
  3-Methyl-2-oxobutanoic acid => 2-Dehydropantoate. 5,10-Methylenetetrahydrofolate + 3-Methyl-2-oxobutanoic acid + H2O <=> Tetrahydrofolate + 2-Dehydropantoate (R01226, EC 2.1.2.11). Catalysed by 3-methyl-2-oxobutanoate hydroxymethyltransferase: OA238_c47710.
  L-Valine <=> 3-Methyl-2-oxobutanoic acid. L-Valine + 2-Oxoglutarate <=> 3-Methyl-2-oxobutanoic acid + L-Glutamate (R01214, EC 2.6.1.42). Catalysed by branched-chain amino acid aminotransferase: OA238_c16910, ilvE (OA238_c46930).
  3-Aminopropanal => beta-Alanine. 3-Aminopropanal + NAD+ + H2O <=> beta-Alanine + NADH + H+ (R00904, EC 1.2.1.3). Catalysed by aldehyde dehydrogenase (NAD+): OA238_c31390, OA238_c34210, OA238_c35010, OA238_c44970, OA238_c47800.
  Pantetheine 4'-phosphate <=> Dephospho-CoA. Dephospho-CoA + H2O <=> Pantetheine 4'-phosphate + AMP (R03036, EC 3.6.1.9). Catalysed by nucleoside triphosphate diphosphatase: mazG (OA238_c22760).
  CoA + Apo-[acyl-carrier protein] => Acyl-carrier protein + Adenosine 3',5'-bisphosphate. CoA + Apo-[acyl-carrier protein] <=> Adenosine 3',5'-bisphosphate + Acyl-carrier protein (R01625, EC 2.7.8.7). Catalysed by holo-[acyl-carrier protein] synthase: acpS (OA238_c02160).
  Pyruvate => (S)-2-Acetolactate. (S)-2-Acetolactate + CO2 <=> 2 Pyruvate (R00226, EC 2.2.1.6). Catalysed by acetolactate synthase I/II/III large subunit: OA238_c01700, ilvI (OA238_c23310); acetolactate synthase I/III small subunit: OA238_c23320.
  (S)-2-Acetolactate => (R)-2,3-Dihydroxy-3-methylbutanoate. (R)-2,3-Dihydroxy-3-methylbutanoate + NADP+ <=> (S)-2-Acetolactate + NADPH + H+ (R04439, EC 1.1.1.86). Catalysed by ketol-acid reductoisomerase: ilvC (OA238_c06440).
  (R)-2,3-Dihydroxy-3-methylbutanoate => 3-Methyl-2-oxobutanoic acid. (R)-2,3-Dihydroxy-3-methylbutanoate <=> 3-Methyl-2-oxobutanoic acid + H2O (R04441, EC 4.2.1.9). Catalysed by dihydroxy-acid dehydratase: ilvD4 (OA238_c01290), ilvD (OA238_c13440).
  Pantetheine => Pantetheine 4'-phosphate. ATP + Pantetheine <=> ADP + Pantetheine 4'-phosphate (R02971, EC 2.7.1.33). Catalysed by type III pantothenate kinase: coaX.
  N-((R)-Pantothenoyl)-L-cysteine => (R)-4'-Phosphopantothenoyl-L-cysteine. ATP + N-((R)-Pantothenoyl)-L-cysteine <=> ADP + (R)-4'-Phosphopantothenoyl-L-cysteine (R04391, EC 2.7.1.33). Catalysed by type III pantothenate kinase: coaX.

Compounds on the reference map, across all species:
CoA; Pyruvate; L-Aspartate; Adenosine 3',5'-bisphosphate; L-Cysteine; beta-Alanine; Uracil; 3-Methyl-2-oxobutanoic acid; L-Valine; Acyl-carrier protein; 5,6-Dihydrouracil; (R)-Pantoate; Spermine; Pantetheine; Pantothenate; Dephospho-CoA; 2-Dehydropantoate; (R)-4-Dehydropantoate; (R)-3,3-Dimethylmalate; Pantetheine 4'-phosphate; 3-Ureidopropionate; D-4'-Phosphopantothenate; Apo-[acyl-carrier protein]; N-((R)-Pantothenoyl)-L-cysteine; (R)-2,3-Dihydroxy-3-methylbutanoate; (R)-4'-Phosphopantothenoyl-L-cysteine; 3-Aminopropanal; Pantothenol; (S)-2-Acetolactate; (R)-4-Phosphopantoate

Name of this pathway: Pantothenate and CoA biosynthesis - Octadecabacter arcticus
KEGG pathway oar00770
Class: Metabolism > Metabolism of cofactors and vitamins

Modules complete in this genome:
  Valine/isoleucine biosynthesis, pyruvate => valine / 2-oxobutanoate => isoleucine (M00019)
  Pyrimidine degradation, uracil => beta-alanine, thymine => 3-aminoisobutanoate (M00046)
  Coenzyme A biosynthesis, pantothenate => CoA (M00120)

Related pathways:
  Glycolysis / Gluconeogenesis; Pyrimidine metabolism; Alanine, aspartate and glutamate metabolism; Cysteine and methionine metabolism; Arginine and proline metabolism; beta-Alanine metabolism; Propanoate metabolism
